Chorismate biosynthesis in Bacillus mesophilum

Class: Metabolic intermediate biosynthesis. Proteins placed by automatic annotation (unreviewed entries).

Sub-pathway: chorismate from D-erythrose 4-phosphate and phosphoenolpyruvate
Step 2 of 7: 3-dehydroquinate synthase (EC 4.2.3.4). Genes: aroB (F7732_06230, A0A7V7RNR2)
  7-phospho-2-dehydro-3-deoxy-D-arabino-heptonate = 3-dehydroquinate + phosphate [RHEA:21968]
Step 3 of 7: 3-dehydroquinate dehydratase (EC 4.2.1.10). Genes: aroQ (F7732_07010, A0A7V7RN42)
  3-dehydroquinate = 3-dehydroshikimate + H2O [RHEA:21096]
Step 4 of 7: shikimate dehydrogenase (NADP(+)) (EC 1.1.1.25). Genes: aroE (F7732_07620, A0A7V7RNF4)
  shikimate + NADP(+) = 3-dehydroshikimate + NADPH + H(+) [RHEA:17737]
Step 5 of 7: shikimate kinase (EC 2.7.1.71). Genes: aroK (F7732_04645, A0A7V7V1U3)
  shikimate + ATP = 3-phosphoshikimate + ADP + H(+) [RHEA:13121]
Step 6 of 7: 3-phosphoshikimate 1-carboxyvinyltransferase (EC 2.5.1.19). Genes: aroA (F7732_06210, A0A7V7RMS9)
  3-phosphoshikimate + phosphoenolpyruvate = 5-O-(1-carboxyvinyl)-3-phosphoshikimate + phosphate [RHEA:21256]
Step 7 of 7: chorismate synthase (EC 4.2.3.5). Genes: aroC (F7732_06235, A0A7V7RMR3)
  5-O-(1-carboxyvinyl)-3-phosphoshikimate = chorismate + phosphate [RHEA:21020]
